Organism: Porphyromonas asaccharolytica DSM 20707. Proteins placed by automatic annotation (unreviewed entries).

Sub-pathway: succinyl-CoA from propanoyl-CoA
Step 3 of 3: methylmalonyl-CoA mutase (EC 5.4.99.2). Genes: Poras_0524 (F4KNK6)
  (R)-methylmalonyl-CoA = succinyl-CoA [RHEA:22888]

Pathway: propanoyl-CoA degradation (metabolic intermediate metabolism) in Porphyromonas asaccharolytica DSM 20707.
